Purine nucleoside salvage in Microchloropsis gaditana

Class: Purine metabolism. Proteins placed by automatic annotation (unreviewed entries).

Other members. Genes: Naga_100004g47 (W7TMD9), Naga_100106g16 (W7UA62)
